Pathway: Folate transport and metabolism - Congregibacter variabilis
KEGG pathway cvb04981
Organism: Congregibacter variabilis (Prokaryotes > Bacteria > other Gammaproteobacteria > Congregibacter)
Projected from a reference pathway through KEGG orthologs, so not all of it need apply to this organism.
Class: Organismal Systems > Digestive system

Genes
- R0135_11220: 5-formyltetrahydrofolate cyclo-ligase [K01934; EC 6.3.3.2]
- R0135_11145: dihydrofolate reductase [K00287; EC 1.5.1.3]
- glyA (R0135_15430): (GenBank) serine hydroxymethyltransferase [K00600; EC 2.1.2.1]
- R0135_11150: thymidylate synthase [K00560; EC 2.1.1.45]
- metH (R0135_02980): (GenBank) methionine synthase [K00548; EC 2.1.1.13]
